One subsystem of EMBL GEMs Thalassobacillus devorans MSP14, a genome-scale metabolic model of Thalassobacillus devorans MSP14: 3 reactions and 3 genes.
The model file names no subsystems; reactions are grouped by the subsystem or pathway that their identifiers have in BiGG, VMH, KEGG or MetaCyc, so a group may be only a fragment of its pathway.

1. Adenylate kinase (Inorganic triphosphate), EC 2.7.4.3
   AMP + Inorganic triphosphate <=> ADP + Diphosphate  (cytosol)
   Genes: WP_028781733.1

2. CMP deaminase, EC 3.5.4.12
   CMP + H+ + H2O => Ammonium + UMP  (cytosol)
   Genes: WP_051353126.1

3. CTP synthase  NH3, EC 6.3.4.2
   ATP + Ammonium + UTP => ADP + CTP + 2 H+ + Phosphate  (cytosol)
   Genes: WP_028784132.1

Subsystem: Nucleotide Metabolism